MapMan bin: Photosynthesis > photophosphorylation > photosystem II > PS-II complex > component PsbTc
Species: Oropetium thomaeum
Database: MapMan bin assignment (PLAZA 5.0)
Identifier: 1.1.1.2.9
Parent bin: Photosynthesis > photophosphorylation > photosystem II > PS-II complex

Genes assigned to this bin (1):
- Ot_Un168_gn40579
